Organism: Diceros bicornis minor. Proteins placed by automatic annotation (unreviewed entries).

Sub-pathway: serotonin from L-tryptophan
Step 1 of 2: tryptophan 5-monooxygenase (EC 1.14.16.4). Genes: HPG69_005933 (A0A7J7ESX1)
  (6R)-L-erythro-5,6,7,8-tetrahydrobiopterin + L-tryptophan + O2 = 5-hydroxy-L-tryptophan + (4aS,6R)-4a-hydroxy-L-erythro-5,6,7,8-tetrahydrobiopterin [RHEA:16709]

Pathway: serotonin biosynthesis (aromatic compound metabolism) in Diceros bicornis minor.
